Nitrogen metabolism in Maribacter forsetii DSM 18668
Subsystem of EMBL GEMs Maribacter forsetii DSM 18668, a genome-scale metabolic model of Maribacter forsetii DSM 18668. It holds 7 reactions and 5 genes.
The model file names no subsystems; reactions are grouped by the subsystem or pathway that their identifiers have in BiGG, VMH, KEGG or MetaCyc, so a group may be only a fragment of its pathway.

1. Allantoinase (ALLTN), EC 3.5.2.5
   Allantoin + H2O => Allantoate + H+  (cytosol)
   Genes: WP_036153403.1 or WP_036157045.1

2. GLYCL 2 (GLYCL_2), EC 2.1.2.10
   CO2 + 5,10-Methylenetetrahydrofolate + NADH + Ammonium => Glycine + NAD+ + 5,6,7,8-Tetrahydrofolate  (cytosol)
   Genes: WP_036155674.1

3. Carboxylic acid dissociation (H2CO3D)
   CO2 + H2O <=> Carbonic acid  (cytosol)
   Genes: WP_036157412.1

4. Ferredoxin-nitrate reductase (NAR_syn), EC 1.7.7.2
   2 H+ + Nitrate + 2 Reduced ferredoxin => H2O + Nitrite + 2 Oxidized ferredoxin  (cytosol)
   Genes: WP_036150694.1

5. Nitrite Reductase (Ubiquinole-8, periplasm) (NTRIR3pp)
   3 Ubiquinol-8 [cytosol] + 2 H+ [periplasm] + Nitrite [periplasm] => 3 Ubiquinone-8 [cytosol] + 2 H2O [periplasm] + Ammonium [periplasm]

6. Nitrite Reductase (Menaquinole-8, periplasm) (NTRIR4pp)
   3 Menaquinol 8 [cytosol] + 2 H+ [periplasm] + Nitrite [periplasm] => 3 Menaquinone 8 [cytosol] + 2 H2O [periplasm] + Ammonium [periplasm]

7. Ureidoglycolate hydrolase (UGLYCH), EC 3.5.3.19
   2 H+ + H2O + (-)-Ureidoglycolate => CO2 + Glyoxylate + 2 Ammonium  (cytosol)

Genes: WP_036153403.1, WP_036157045.1, WP_036155674.1, WP_036157412.1, WP_036150694.1